Type X secretion system in Anoxybacillus flavithermus WK1

Genome GCF_000019045.1 (Bacilli); 1 of 6 orthologous groups present.

- ChiX, Type X secretion system peptidoglycan hydrolase component ChiX (COG6078): AFLV_RS03810 (WP_012574366.1, 213 aa)
Not found in this genome: ChiW (COG6077), ChiY (COG6079), ChiZ (COG6080), LydA (COG6081), ZliS (COG3926)
